NAD(+) biosynthesis in Pseudocercospora musae

Class: Cofactor biosynthesis. Proteins placed by automatic annotation (unreviewed entries).

Sub-pathway: NAD(+) from nicotinamide D-ribonucleotide
Step 1 of 1: nicotinamide-nucleotide adenylyltransferase (EC 2.7.7.1). Genes: AC579_8556 (A0A139I8N2)
  beta-nicotinamide D-ribonucleotide + ATP + H(+) = diphosphate + NAD(+) [RHEA:21360]

Sub-pathway: nicotinate D-ribonucleotide from nicotinate
Step 1 of 1: nicotinate phosphoribosyltransferase (EC 6.3.4.21). Genes: AC579_3566 (A0A139IVZ5)
  5-phospho-alpha-D-ribose 1-diphosphate + nicotinate + ATP + H2O = nicotinate beta-D-ribonucleotide + ADP + phosphate + diphosphate [RHEA:36163]

Sub-pathway: quinolinate from L-kynurenine
Step 1 of 3: kynurenine 3-monooxygenase (EC 1.14.13.9). Genes: BNA4 (AC579_2747, A0A139HZZ3)
  L-kynurenine + NADPH + O2 + H(+) = 3-hydroxy-L-kynurenine + NADP(+) + H2O [RHEA:20545]
Step 3 of 3: 3-hydroxyanthranilate 3,4-dioxygenase (EC 1.13.11.6). Genes: BNA1 (AC579_4784, A0A139I7Q0), BNA1 (AC579_1363, A0A139IKS5)
  3-hydroxyanthranilate + O2 = (2Z,4Z)-2-amino-3-carboxymuconate 6-semialdehyde [RHEA:17953]

Sub-pathway: nicotinate D-ribonucleotide from quinolinate
Step 1 of 1: nicotinate-nucleotide diphosphorylase (carboxylating) (EC 2.4.2.19). Genes: AC579_7806 (A0A139IJN9)
  nicotinate beta-D-ribonucleotide + CO2 + diphosphate = quinolinate + 5-phospho-alpha-D-ribose 1-diphosphate + 2 H(+) [RHEA:12733]

Sub-pathway: deamido-NAD(+) from nicotinate D-ribonucleotide
Step 1 of 1: nicotinate-nucleotide adenylyltransferase (EC 2.7.7.18); nicotinamide-nucleotide adenylyltransferase (EC 2.7.7.1). Genes: AC579_1820 (A0A139IDN0)
  nicotinate beta-D-ribonucleotide + ATP + H(+) = deamido-NAD(+) + diphosphate [RHEA:22860]
  beta-nicotinamide D-ribonucleotide + ATP + H(+) = diphosphate + NAD(+) [RHEA:21360]

Sub-pathway: NAD(+) from deamido-NAD(+) (L-Gln route)
Step 1 of 1: NAD(+) synthase (glutamine-hydrolyzing) (EC 6.3.5.1). Genes: AC579_1009 (A0A139IBI8)
  deamido-NAD(+) + L-glutamine + ATP + H2O = L-glutamate + AMP + diphosphate + NAD(+) + H(+) [RHEA:24384]
